Organism: Ananas comosus
Source: MapMan bin assignment (PLAZA 5.0)

Genes assigned to this bin (1):
- Aco017592

MapMan bin: Protein translocation > peroxisome > PEX19 insertion system > PEX3-recruiting component PEX16
Identifier: 23.4.2.3
Parent bin: Protein translocation > peroxisome > PEX19 insertion system
